493022 targets
Arabidopsis lyrata, PlantRegMap

Method: promoter motif matches that lie in conserved elements or pass the FunTFBS conservation filter

Targets with a functional binding site (FunTFBS) (19):
355122, 470079, 470824, 476070, 479029, 479910, 485441, 486603, 486833, 487077, 487448, 493046, 493966, 903841, 904517, 921217, 928119, 928123, 950508

Targets with a motif in a conserved element (147):
925143, 490426, 945357, 487854, 470596, 345557, 486992, 487977, 476034, 940949, 481588, 311783, 490786, 495501, 902224, 474991, 890460, 887514, 905723, 479877, 943368, 316284, 483755, 485350, 487226,
903471, 318028, 478791, 471053, 488176, 471984, 359205, 891681, 488877, 944715, 476028, 489019, 484745, 313369, 926710, 489496, 488472, 946470, 904771, 315039, 929145, 488300, 496014, 944252, 929155,
474887, 474917, 488476, 486537, 472133, 943598, 483235, 936142, 474095, 491183, 939592, 915224, 487492, 939601, 489189, 490663, 479428, 475311, 947868, 936893, 483793, 475431, 481085, 488888, 929441,
940598, 926473, 940295, 951357, 474045, 495389, 495937, 943031, 494872, 946038, 926065, 492427, 473229, 486060, 946749, 476803, 327388, 478469, 475901, 934258, 496512, 950315, 470597, 902223, 472158,
474229, 474982, 495970, 470323, 481213, 920040, 491730, 345494, 946985, 495972, 496977, 485048, 331952, 924667, 493820, 494659, 943375, 926472, 934717, 495935, 486864, 925202, 496030, 946507, 483175,
938526, 938953, 315244, 491082, 319376, 479069, 481979, 483247, 888198, 941545, 332733, 950583, 489361, 495398, 933782, 900198, 936967, 478618, 928664, 920084, 893776, 938451
